Lipopolysaccharide biosynthesis - Pseudomonas benzopyrenica
KEGG pathway pben00540
Organism: Pseudomonas benzopyrenica (Prokaryotes > Bacteria > other Gammaproteobacteria > Pseudomonas)
Derived from the reference map by orthology, which does not show that the pathway is active here.
Only part of this genome's gene assignments is listed here.
Class: Metabolism > Glycan biosynthesis and metabolism

## KDO2-lipid A biosynthesis, Raetz pathway, LpxL-LpxM type (module M00060, partly present)
1) UDP-N-acetyl-alpha-D-glucosamine => UDP-3-O-(3-hydroxytetradecanoyl)-N-acetylglucosamine. (3R)-3-Hydroxytetradecanoyl-[acyl-carrier protein] + UDP-N-acetyl-alpha-D-glucosamine <=> Acyl-carrier protein + UDP-3-O-(3-hydroxytetradecanoyl)-N-acetylglucosamine (R04567, EC 2.3.1.129). Catalysed by UDP-N-acetylglucosamine acyltransferase: lpxA (V6W80_06240).
2) UDP-3-O-(3-hydroxytetradecanoyl)-N-acetylglucosamine => UDP-3-O-(3-hydroxytetradecanoyl)-D-glucosamine. UDP-3-O-(3-hydroxytetradecanoyl)-N-acetylglucosamine + H2O <=> UDP-3-O-(3-hydroxytetradecanoyl)-D-glucosamine + Acetate (R04587, EC 3.5.1.108). Catalysed by UDP-3-O-[3-hydroxymyristoyl] N-acetylglucosamine deacetylase: lpxC (V6W80_18770).
3) UDP-3-O-(3-hydroxytetradecanoyl)-D-glucosamine => UDP-2,3-bis(3-hydroxytetradecanoyl)glucosamine. UDP-3-O-(3-hydroxytetradecanoyl)-D-glucosamine + (3R)-3-Hydroxytetradecanoyl-[acyl-carrier protein] <=> UDP-2,3-bis(3-hydroxytetradecanoyl)glucosamine + Acyl-carrier protein (R04550, EC 2.3.1.191). Catalysed by UDP-3-O-[3-hydroxymyristoyl] glucosamine N-acyltransferase: lpxD (V6W80_06230).
4) UDP-2,3-bis(3-hydroxytetradecanoyl)glucosamine => Lipid X. UDP-2,3-bis(3-hydroxytetradecanoyl)glucosamine + H2O <=> UMP + Lipid X (R04549, EC 3.6.1.54). Catalysed by UDP-2,3-diacylglucosamine hydrolase: lpxH (V6W80_14535).
5) UDP-2,3-bis(3-hydroxytetradecanoyl)glucosamine + Lipid X => Lipid A disaccharide. UDP-2,3-bis(3-hydroxytetradecanoyl)glucosamine + Lipid X <=> UDP + Lipid A disaccharide (R04606, EC 2.4.1.182). Catalysed by lipid-A-disaccharide synthase: lpxB (V6W80_06245).
6) Lipid A disaccharide => 2,3,2'3'-Tetrakis(3-hydroxytetradecanoyl)-D-glucosaminyl-1,6-beta-D-glucosamine 1,4'-bisphosphate. ATP + Lipid A disaccharide <=> ADP + 2,3,2'3'-Tetrakis(3-hydroxytetradecanoyl)-D-glucosaminyl-1,6-beta-D-glucosamine 1,4'-bisphosphate (R04657, EC 2.7.1.130). Catalysed by tetraacyldisaccharide 4'-kinase: lpxK (V6W80_18065).
7) 2,3,2'3'-Tetrakis(3-hydroxytetradecanoyl)-D-glucosaminyl-1,6-beta-D-glucosamine 1,4'-bisphosphate => 3-Deoxy-D-manno-octulosonyl-lipid IV(A). 2,3,2'3'-Tetrakis(3-hydroxytetradecanoyl)-D-glucosaminyl-1,6-beta-D-glucosamine 1,4'-bisphosphate + CMP-3-deoxy-D-manno-octulosonate <=> 3-Deoxy-D-manno-octulosonyl-lipid IV(A) + CMP (R04658, EC 2.4.99.12). Catalysed by 3-deoxy-D-manno-octulosonic-acid transferase: waaA (V6W80_19065).
8) 3-Deoxy-D-manno-octulosonyl-lipid IV(A) => KDO2-lipid IVA. 3-Deoxy-D-manno-octulosonyl-lipid IV(A) + CMP-3-deoxy-D-manno-octulosonate <=> KDO2-lipid IVA + CMP (R05074, EC 2.4.99.13). Catalysed by 3-deoxy-D-manno-octulosonic-acid transferase: waaA.
9) KDO2-lipid IVA => Lauroyl-KDO2-lipid IV(A). Dodecanoyl-[acyl-carrier protein] + KDO2-lipid IVA <=> Lauroyl-KDO2-lipid IV(A) + Acyl-carrier protein (R05146, EC 2.3.1.241). Catalysed by Kdo2-lipid IVA lauroyltransferase/acyltransferase: V6W80_00050.
10) Lauroyl-KDO2-lipid IV(A) => KDO2-lipid A. Reaction R05075.

## Further reactions
  Undecaprenyl phosphate alpha-L-Ara4N + 2,3,2'3'-Tetrakis(3-hydroxytetradecanoyl)-D-glucosaminyl-1,6-beta-D-glucosamine 1,4'-bisphosphate => Lipid IIA. Undecaprenyl phosphate alpha-L-Ara4N + 2,3,2'3'-Tetrakis(3-hydroxytetradecanoyl)-D-glucosaminyl-1,6-beta-D-glucosamine 1,4'-bisphosphate <=> Lipid IIA + di-trans,poly-cis-Undecaprenyl phosphate (R09773, EC 2.4.2.43). Catalysed by 4-amino-4-deoxy-L-arabinose transferase: arnT (V6W80_23065).
  Undecaprenyl phosphate alpha-L-Ara4N + Lipid IVB => Lipid IIB. Undecaprenyl phosphate alpha-L-Ara4N + Lipid IVB <=> Lipid IIB + di-trans,poly-cis-Undecaprenyl phosphate (R12207, EC 2.4.2.43). Catalysed by 4-amino-4-deoxy-L-arabinose transferase: arnT.
  Undecaprenyl phosphate alpha-L-Ara4N + KDO2-lipid A => alpha-Kdo-(2->4)-alpha-Kdo-(2->6)-[4-P-L-Ara4N]-lipid A. KDO2-lipid A + Undecaprenyl phosphate alpha-L-Ara4N <=> alpha-Kdo-(2->4)-alpha-Kdo-(2->6)-[4-P-L-Ara4N]-lipid A + di-trans,poly-cis-Undecaprenyl phosphate (R09781, EC 2.4.2.43). Catalysed by 4-amino-4-deoxy-L-arabinose transferase: arnT.
  KDO2-lipid A => (S)-2-Hydroxymyristate-modified lipid A. KDO2-lipid A + 2-Oxoglutarate + Oxygen <=> (S)-2-Hydroxymyristate-modified lipid A + Succinate + CO2 (R12210, EC 1.14.11.-). Catalysed by beta-hydroxylase: V6W80_15750.
  Octadecanoyl-[acyl-carrier protein] + H. pylori KDO2-lipid IVA <=> Stearoyl-KDO2-lipid IVA + Acyl-carrier protein (R12193, EC 2.3.1.-). Catalysed by Kdo2-lipid IVA lauroyltransferase/acyltransferase: V6W80_00050.
  3-Deoxy-D-manno-octulosonyl-lipid IV(A) + CMP-3-deoxy-D-manno-octulosonate <=> Di[3-deoxy-D-manno-octulosonyl]-lipid IV(A) + CMP (R06285, EC 2.4.99.13). Catalysed by 3-deoxy-D-manno-octulosonic-acid transferase: waaA.

## Other genes on the map
  waaF (V6W80_04255): lipopolysaccharide heptosyltransferase II [K02843; EC 2.4.99.24]
  V6W80_04265: glycosyltransferase family 4 protein [K02844; EC 2.4.1.-]
  rfaP (V6W80_04270): lipopolysaccharide core heptose(I) kinase [K02848; EC 2.7.1.235]
